Predicted complex DDX11-ESPL1
Organism: Homo sapiens
Complex Portal accession: CPX-15312

Components:
- ESPL1 (Separin, UniProt Q14674)
- DDX11 (ATP-dependent DNA helicase DDX11, UniProt Q96FC9)

hu.MAP: huMAP3_07202.1
Evidence: machine learning method evidence used in automatic assertion (ECO:0008004)